Pathway: Pathogenic Escherichia coli infection - Pectobacterium sinaloense
KEGG pathway psia05130
Organism: Pectobacterium sinaloense (Prokaryotes > Bacteria > Enterobacteria > Pectobacterium)
The steps and any description are KEGG's general ones. This genome's genes are matched to them by orthology.
Only part of this genome's gene assignments is listed here.
Class: Human Diseases > Infectious disease: bacterial

Genes
  gapA (ACSJGL_08925): glyceraldehyde 3-phosphate dehydrogenase (phosphorylating) [K00134; EC 1.2.1.12]
